Pathway: RNA polymerase - Haliotis rufescens (red abalone)
KEGG pathway hrf03020
Organism: Haliotis rufescens (red abalone) (Eukaryotes > Animals > other Protostomes > Mollusks)
Genes are placed on KEGG's reference pathway by orthology. The organism may not use every step.
Class: Genetic Information Processing > Transcription

Genes:
  124138813: DNA-directed RNA polymerase I subunit RPA1-like [K02999; EC 2.7.7.6]
  124152404: DNA-directed RNA polymerase I subunit RPA12 [K03000]
  124142659: DNA-directed RNA polymerase I subunit RPA2-like isoform X1 [K03002; EC 2.7.7.6]
  124148797: DNA-directed RNA polymerase I subunit RPA43 [K03004]
  124125255: DNA-directed RNA polymerase I subunit RPA49 [K03005]
  124147808: DNA-directed RNA polymerase II subunit RPB1-like [K03006; EC 2.7.7.6]
  124147810: DNA-directed RNA polymerase II subunit RPB1-like [K03006; EC 2.7.7.6]
  124133413: DNA-directed RNA polymerase II subunit RPB11 [K03008]
  124149190: DNA-directed RNA polymerase II subunit RPB2 [K03010; EC 2.7.7.6]
  124137737: DNA-directed RNA polymerase II subunit RPB3 [K03011]
  124121540: DNA-directed RNA polymerase II subunit RPB4 [K03012]
  124116711: DNA-directed RNA polymerases I, II, and III subunit RPABC1 [K03013]
  124133522: DNA-directed RNA polymerases I, II, and III subunit RPABC2 [K03014]
  124124087: DNA-directed RNA polymerase II subunit RPB7 [K03015]
  124126467: DNA-directed RNA polymerases I, II, and III subunit RPABC3 [K03016]
  124146635: DNA-directed RNA polymerase II subunit RPB9 [K03017]
  124110810: DNA-directed RNA polymerase III subunit RPC1-like [K03018; EC 2.7.7.6]
  124149986: DNA-directed RNA polymerase III subunit RPC11 [K03019]
  124112960: DNA-directed RNA polymerases I and III subunit RPAC2 [K03020]
  124141509: DNA-directed RNA polymerase III subunit RPC2-like [K03021; EC 2.7.7.6]
  124134333: DNA-directed RNA polymerase III subunit RPC8 [K03022]
  124131548: DNA-directed RNA polymerase III subunit RPC3 [K03023]
  124147024: DNA-directed RNA polymerase III subunit RPC7 [K03024]
  124146443: DNA-directed RNA polymerase III subunit RPC6 [K03025]
  124132733: DNA-directed RNA polymerase III subunit RPC4 [K03026]
  124131836: DNA-directed RNA polymerases I and III subunit RPAC1 [K03027]
  124123411: DNA-directed RNA polymerase III subunit RPC5 [K14721]
  124122062: DNA-directed RNA polymerase II subunit GRINL1A [K21987]
  124111999: DNA-directed RNA polymerase III subunit RPC9 [K25304]
